# Peroxisome - Rhizobium oryzihabitans
KEGG pathway roy04146
Organism: Rhizobium oryzihabitans (Prokaryotes > Bacteria > Alphaproteobacteria > Rhizobium)
The steps and any description are KEGG's general ones. This genome's genes are matched to them by orthology.
Class: Cellular Processes > Transport and catabolism

Genes
- G3A56_09445: long-chain fatty acid--CoA ligase [K01897; EC 6.2.1.3]
- nudC (G3A56_11140): NAD(+) diphosphatase [K03426; EC 3.6.1.22]
- G3A56_00725: NADP-dependent isocitrate dehydrogenase [K00031; EC 1.1.1.42]
- G3A56_19205: hydroxymethylglutaryl-CoA lyase [K01640; EC 4.1.3.4]
- G3A56_16505: catalase [K03781; EC 1.11.1.6]
- G3A56_06435: superoxide dismutase [K04564; EC 1.15.1.1]
- G3A56_24740: superoxide dismutase [K04564; EC 1.15.1.1]
- G3A56_25450: superoxide dismutase [K04564; EC 1.15.1.1]
